Xylene degradation - Kyrpidia tusciae
KEGG pathway bts00622
Organism: Kyrpidia tusciae (Prokaryotes > Bacteria > Bacilli > Kyrpidia)
The steps and any description are KEGG's general ones. This genome's genes are matched to them by orthology.
Class: Metabolism > Xenobiotics biodegradation and metabolism

Catechol meta-cleavage, catechol => acetyl-CoA / 4-methylcatechol => propanoyl-CoA (module M00569, complete in this genome):
Step 1: Catechol => 2-Hydroxymuconate semialdehyde. Catechol + Oxygen <=> 2-Hydroxymuconate semialdehyde (R00816, EC 1.13.11.2). Catalysed by catechol 2,3-dioxygenase: Btus_0957, Btus_2070, Btus_2345, Btus_2346.
Step 2: 2-Hydroxymuconate semialdehyde => 2-Hydroxymuconate. 2-Hydroxymuconate semialdehyde + NAD+ + H2O <=> 2-Hydroxymuconate + NADH + H+ (R02762, EC 1.2.1.85). Catalysed by aminomuconate-semialdehyde/2-hydroxymuconate-6-semialdehyde dehydrogenase: Btus_0966.
Step 3: 2-Hydroxymuconate <=> gamma-Oxalocrotonate (R03966, EC 5.3.2.6). Catalysed by 4-oxalocrotonate tautomerase: Btus_2073, Btus_0971.
Step 4: gamma-Oxalocrotonate => 2-Hydroxy-2,4-pentadienoate. gamma-Oxalocrotonate <=> 2-Hydroxy-2,4-pentadienoate + CO2 (R02602, EC 4.1.1.77). Catalysed by 2-oxo-3-hexenedioate decarboxylase: Btus_0970.
* Alternative to steps 2-4: 2-Hydroxymuconate semialdehyde => 2-Hydroxy-2,4-pentadienoate. 2-Hydroxy-2,4-pentadienoate + Formate <=> 2-Hydroxymuconate semialdehyde + H2O (R02604, EC 3.7.1.9). Catalysed by 2-hydroxymuconate-semialdehyde hydrolase: Btus_0963, Btus_2330, Btus_2900, Btus_2553.
Step 5: 2-Hydroxy-2,4-pentadienoate => 4-Hydroxy-2-oxopentanoate. 2-Hydroxy-2,4-pentadienoate + H2O <=> 4-Hydroxy-2-oxopentanoate (R02601, EC 4.2.1.80). Catalysed by 2-keto-4-pentenoate hydratase: Btus_0967.
Step 6: 4-Hydroxy-2-oxopentanoate => Pyruvate + Acetaldehyde. Acetaldehyde + Pyruvate <=> 4-Hydroxy-2-oxopentanoate (R00750, EC 4.1.3.39). Catalysed by 4-hydroxy-2-oxovalerate/4-hydroxy-2-oxohexanoate aldolase: Btus_0969.
Step 7: Acetaldehyde <=> Acetyl-CoA. Acetaldehyde + CoA + NAD+ <=> Acetyl-CoA + NADH + H+ (R00228, EC 1.2.1.10). Catalysed by acetaldehyde dehydrogenase: Btus_0968.
Step 8: New starting compound: 4-Methylcatechol => 2-Hydroxy-5-methyl-cis,cis-muconic semialdehyde. 4-Methylcatechol + Oxygen <=> 2-Hydroxy-5-methyl-cis,cis-muconic semialdehyde (R05295, EC 1.13.11.2). Catalysed by catechol 2,3-dioxygenase: Btus_0957, Btus_2070, Btus_2345, Btus_2346.
Step 9: 2-Hydroxy-5-methyl-cis,cis-muconic semialdehyde => 2-Hydroxy-5-methyl-cis,cis-muconate. 2-Hydroxy-5-methyl-cis,cis-muconic semialdehyde + NAD+ + H2O <=> 2-Hydroxy-5-methyl-cis,cis-muconate + NADH + H+ (R05353, EC 1.2.1.85). Catalysed by aminomuconate-semialdehyde/2-hydroxymuconate-6-semialdehyde dehydrogenase: Btus_0966.
Step 10: 2-Hydroxy-5-methyl-cis,cis-muconate <=> 2-Oxo-5-methyl-cis-muconate (R05389, EC 5.3.2.6). Catalysed by 4-oxalocrotonate tautomerase: Btus_2073, Btus_0971.
Step 11: 2-Oxo-5-methyl-cis-muconate => 2-Hydroxy-cis-hex-2,4-dienoate. 2-Oxo-5-methyl-cis-muconate <=> 2-Hydroxy-cis-hex-2,4-dienoate + CO2 (R05374, EC 4.1.1.77). Catalysed by 2-oxo-3-hexenedioate decarboxylase: Btus_0970.
* Alternative to steps 9-11: 2-Hydroxy-5-methyl-cis,cis-muconic semialdehyde => 2-Hydroxy-cis-hex-2,4-dienoate. 2-Hydroxy-5-methyl-cis,cis-muconic semialdehyde + H2O <=> Formate + 2-Hydroxy-cis-hex-2,4-dienoate (R05865, EC 3.7.1.9). Catalysed by 2-hydroxymuconate-semialdehyde hydrolase: Btus_0963, Btus_2330, Btus_2900, Btus_2553.
Step 12: 2-Hydroxy-cis-hex-2,4-dienoate => 4-Hydroxy-2-oxohexanoic acid. Reaction R05864. No gene is listed for this step.
Step 13: 4-Hydroxy-2-oxohexanoic acid => Pyruvate + Propanal. Propanal + Pyruvate <=> 4-Hydroxy-2-oxohexanoic acid (R05298, EC 4.1.3.43). Catalysed by 4-hydroxy-2-oxovalerate/4-hydroxy-2-oxohexanoate aldolase: Btus_0969.
Step 14: Propanal <=> Propanoyl-CoA. Reaction R09097. No gene is listed for this step.

Further reactions:
* 2,3-Dihydroxytoluene => 2-Hydroxy-6-keto-2,4-heptadienoate. 2,3-Dihydroxytoluene + Oxygen <=> 2-Hydroxy-6-keto-2,4-heptadienoate (R04089, EC 1.13.11.2). Catalysed by catechol 2,3-dioxygenase: Btus_0957, Btus_2070, Btus_2345, Btus_2346.

Modules complete in this genome:
* Catechol meta-cleavage, catechol => acetyl-CoA / 4-methylcatechol => propanoyl-CoA (M00569)
